# Monobactam biosynthesis - Acidovorax radicis
KEGG pathway arad00261
Organism: Acidovorax radicis (Prokaryotes > Bacteria > Betaproteobacteria > Acidovorax)
The steps and any description are KEGG's general ones. This genome's genes are matched to them by orthology.
Class: Metabolism > Biosynthesis of other secondary metabolites

[Reactions]
* L-Aspartate => 4-Phospho-L-aspartate. ATP + L-Aspartate <=> ADP + 4-Phospho-L-aspartate (R00480, EC 2.7.2.4). Catalysed by aspartate kinase: KI609_15485.
* Sulfate => Adenylyl sulfate. ATP + Sulfate <=> Diphosphate + Adenylyl sulfate (R00529, EC 2.7.7.4). Catalysed by sulfate adenylyltransferase subunit 1: KI609_13745; sulfate adenylyltransferase subunit 2: cysD (KI609_13740).
* Pyruvate + L-Aspartate 4-semialdehyde => (2S,4S)-4-Hydroxy-2,3,4,5-tetrahydrodipicolinate. L-Aspartate 4-semialdehyde + Pyruvate <=> (2S,4S)-4-Hydroxy-2,3,4,5-tetrahydrodipicolinate + H2O (R10147, EC 4.3.3.7). Catalysed by 4-hydroxy-tetrahydrodipicolinate synthase: KI609_02500, dapA (KI609_07990).
* (2S,4S)-4-Hydroxy-2,3,4,5-tetrahydrodipicolinate => 2,3,4,5-Tetrahydrodipicolinate. 2,3,4,5-Tetrahydrodipicolinate + NAD+ + H2O <=> (2S,4S)-4-Hydroxy-2,3,4,5-tetrahydrodipicolinate + NADH + H+ (R04198, EC 1.17.1.8). Catalysed by 4-hydroxy-tetrahydrodipicolinate reductase: dapB (KI609_21155).
* (2S,4S)-4-Hydroxy-2,3,4,5-tetrahydrodipicolinate => 2,3,4,5-Tetrahydrodipicolinate. 2,3,4,5-Tetrahydrodipicolinate + NADP+ + H2O <=> (2S,4S)-4-Hydroxy-2,3,4,5-tetrahydrodipicolinate + NADPH + H+ (R04199, EC 1.17.1.8). Catalysed by 4-hydroxy-tetrahydrodipicolinate reductase: dapB.
* (S)-4-Hydroxymandelate => 4-Hydroxyphenylglyoxylate. (S)-4-Hydroxymandelate + Oxygen <=> 4-Hydroxyphenylglyoxylate + Hydrogen peroxide (R06633, EC 1.1.3.46). Catalysed by 4-hydroxymandelate oxidase: KI609_10130.

[Other genes on the map]
* asd (KI609_07360): aspartate-semialdehyde dehydrogenase [K00133; EC 1.2.1.11]
